Organism: Punica granatum
Source: MapMan bin assignment (PLAZA 5.0)

Regulatory factor (1):
PGR119G1615

Regulatory factor (1):
PGR102G1295

MapMan bin: Coenzyme metabolism > tetrapyrrol biosynthesis > 5-aminolevulinic acid formation > glutamyl-tRNA reductase regulation
Identifier: 7.12.1.3
Parent bin: Coenzyme metabolism > tetrapyrrol biosynthesis > 5-aminolevulinic acid formation
Child terms with annotated genes: Coenzyme metabolism > tetrapyrrol biosynthesis > 5-aminolevulinic acid formation > glutamyl-tRNA reductase regulation > regulatory factor (FLU) (1); Coenzyme metabolism > tetrapyrrol biosynthesis > 5-aminolevulinic acid formation > glutamyl-tRNA reductase regulation > regulatory factor (GluTRBP) (1)
